Glutathione metabolism in Halothiobacillus diazotrophicus

Class: Sulfur metabolism. Proteins placed by automatic annotation (unreviewed entries).

Member: glutathione gamma-glutamate hydrolase (EC 3.4.19.13); gamma-glutamyltransferase (EC 2.3.2.2). Genes: A9404_08035 (A0A191ZKH6)
  an S-substituted glutathione + H2O = an S-substituted L-cysteinylglycine + L-glutamate [RHEA:59468]
  an N-terminal (5-L-glutamyl)-[peptide] + an alpha-amino acid = 5-L-glutamyl amino acid + an N-terminal L-alpha-aminoacyl-[peptide] [RHEA:23904]
  glutathione + H2O = L-cysteinylglycine + L-glutamate [RHEA:28807]
